# Predicted complex DCXR-HERC4-SPHK1
Organism: Homo sapiens
Complex Portal accession: CPX-12971

Components:
1. HERC4 (Probable E3 ubiquitin-protein ligase HERC4, UniProt Q5GLZ8)
2. DCXR (L-xylulose reductase, UniProt Q7Z4W1)
3. SPHK1 (Sphingosine kinase 1, UniProt Q9NYA1)

hu.MAP: huMAP3_04718.1
Evidence: machine learning method evidence used in automatic assertion (ECO:0008004)